Leisingera caerulea S122

Carbohydrate-active enzymes of this genome, by CAZy family (locus or protein name [GenBank protein]).
Taxonomy ID: 506591
Lineage: cellular organisms; Bacteria; Pseudomonadati; Pseudomonadota; Alphaproteobacteria; Rhodobacterales; Roseobacteraceae; Leisingera
Glycoside Hydrolases (GH) in 19 proteins; GlycosylTransferases (GT) in 54 proteins; Carbohydrate Esterases (CE) in 3 proteins; Carbohydrate-Binding Modules (CBM) in 4 proteins

GH3 (1): K3721_10255 (NagZ) [UWQ52423.1]
GH18+CE4+GT2 (1): K3721_15835 [UWQ53439.1]
GH23 (5): K3721_18730 [UWQ55993.1]; K3721_01985 [UWQ54330.1]; K3721_09425 [UWQ55744.1]; K3721_12955 [UWQ55857.1]; K3721_07575 [UWQ55392.1]
GH25 (1): K3721_02935 [UWQ54506.1]
GH102 (1): K3721_17675 [UWQ53785.1]
GH103 (4): K3721_00790 [UWQ54102.1]; K3721_10445 [UWQ52459.1]; K3721_07515 [UWQ55381.1]; K3721_18445 [UWQ53931.1]
GH108 (1): K3721_08135 [UWQ55495.1]
GH186 (1): K3721_06835 [UWQ55248.1]
GHnc (4): K3721_15040 [UWQ53291.1]; K3721_18940 [UWQ56033.1]; K3721_16925 [UWQ53643.1]; K3721_07760 [UWQ55428.1]
GT1 (2): K3721_02245 [UWQ55774.1]; K3721_02225 [UWQ54375.1]
GT2 (15): K3721_21450 [UWQ56500.1]; K3721_21565 [UWQ56517.1]; K3721_13370 [UWQ52995.1]; K3721_12690 [UWQ52866.1]; K3721_21610 [UWQ56464.1]; K3721_02115 [UWQ54354.1]; K3721_21495 [UWQ56509.1]; K3721_17170 [UWQ53689.1]; K3721_21430 [UWQ56516.1]; K3721_05175 [UWQ54927.1]; K3721_06830 (MdoH) [UWQ55247.1]; K3721_13345 [UWQ52991.1]; K3721_13320 [UWQ55859.1]; K3721_21615 [UWQ56465.1]; K3721_13325 [UWQ52988.1]
GT4 (10): K3721_21625 [UWQ56467.1]; K3721_11230 [UWQ52600.1]; K3721_21370 [UWQ56485.1]; K3721_21620 [UWQ56466.1]; K3721_21645 (fragment) [UWQ56471.1]; K3721_02240 [UWQ54378.1]; K3721_13375 [UWQ52996.1]; K3721_00075 [UWQ53985.1]; K3721_02235 [UWQ54377.1]; K3721_17180 (fragment) [UWQ53691.1]
GT4+GT4 (1): K3721_21590 [UWQ56460.1]
GT14 (2): K3721_17280 [UWQ53708.1]; K3721_01690 [UWQ54275.1]
GT19 (1): K3721_09330 (LpxB) [UWQ55726.1]
GT25 (1): K3721_03410 [UWQ54596.1]
GT26 (1): K3721_13330 [UWQ52989.1]
GT28 (1): K3721_11515 [UWQ52654.1]
GT30 (2): K3721_11225 [UWQ52599.1]; K3721_17065 [UWQ53670.1]
GT32 (2): K3721_12635 [UWQ52859.1]; K3721_04720 [UWQ54837.1]
GT41 (2): K3721_08000 [UWQ55469.1]; K3721_15960 [UWQ53459.1]
GT51 (4): K3721_10500 [UWQ52469.1]; K3721_17865 (MtgA) [UWQ53820.1]; K3721_16645 (PbpC) [UWQ53588.1]; K3721_01760 [UWQ54288.1]
GT107+GT107 (1): K3721_12105 [UWQ52760.1]
GT119 (2): K3721_15065 (RodA) [UWQ53296.1]; K3721_11520 (FtsW) [UWQ52655.1]
GT140 (1): K3721_07625 [UWQ55402.1]
GTnc (5): K3721_21650 [UWQ56472.1]; K3721_12640 [UWQ55852.1]; K3721_00845 [UWQ54113.1]; K3721_10805 [UWQ52521.1]; K3721_17290 [UWQ53709.1]
CE4 (1): K3721_21080 (PuuE) [UWQ56437.1]
CE11 (1): K3721_11470 (LpxC) [UWQ52645.1]
CBM50 (4): K3721_10920 [UWQ55835.1]; K3721_07325 [UWQ55344.1]; K3721_13205 [UWQ52965.1]; K3721_13210 [UWQ52966.1]